AGORA2 Lachnospiraceae nov ERR1022436: Butanoate metabolism
Organism: Lachnospiraceae nov ERR1022436
4 reactions and 4 genes.
Reactions are grouped by the subsystem they have in other AGORA2 strains.

1. acyl-CoA dehydrogenase (butanoyl-CoA), EC 1.3.8.1
   crotonoyl-CoA(4-) + H+ + NADH <=> Butanoyl-CoA + NAD+  (cytoplasm)
   Genes: ERR1022436.contigs.RAST.CDS.1775
   MetaNetX MNXR410

2. Phosphate butyryltransferase (EC 2.3.1.19)
   Butanoyl-CoA + phosphate <=> Butanoyl phosphate + CoA  (cytoplasm)
   Genes: ERR1022436.contigs.RAST.CDS.1779
   MetaNetX MNXR5821

3. Butyrate kinase, reversible, EC 2.7.2.7
   ATP + Butyrate <=> ADP + Butanoyl phosphate  (cytoplasm)
   Genes: ERR1022436.contigs.RAST.CDS.1780
   MetaNetX MNXR6040

4. acetoacetyl-CoA reductase reversible
   Acetoacetyl-CoA + H+ + NADPH => (S)-3-hydroxybutanoyl-CoA(4-) + NADP+  (cytoplasm)
   Genes: ERR1022436.contigs.RAST.CDS.1774

Genes: ERR1022436.contigs.RAST.CDS.1775, ERR1022436.contigs.RAST.CDS.1780, ERR1022436.contigs.RAST.CDS.1779, ERR1022436.contigs.RAST.CDS.1774